Citrobacter freundii Cfr-13

Carbohydrate-active enzymes of this genome, by CAZy family (locus or protein name [GenBank protein]).
Taxonomy ID: 546
Lineage: cellular organisms; Bacteria; Pseudomonadati; Pseudomonadota; Gammaproteobacteria; Enterobacterales; Enterobacteriaceae; Citrobacter; complex; Citrobacter freundii
Glycoside Hydrolases (GH) in 47 proteins; GlycosylTransferases (GT) in 40 proteins; Carbohydrate Esterases (CE) in 3 proteins; Carbohydrate-Binding Modules (CBM) in 8 proteins

GH1
  GVI61_04140 [QPO95780.1]
  GVI61_00185 [QPO95056.1]
  GVI61_05265 (AscB) [QPO95981.1]
GH2
  GVI61_19140 [QPO98524.1]
  GVI61_04375 [QPO95817.1]
  GVI61_03135 (EbgA) [QPO95595.1]
GH3
  GVI61_14730 (NagZ) [QPO97714.1]
  GVI61_08435 (BglX) [QPO96569.1]
GH4
  GVI61_22245 (MelA) [QPO99093.1]
  GVI61_14155 [QPO97610.1]
GH13
  GVI61_00850 (MalS) [QPO95173.1]
  GVI61_09825 (AmyA) [QPO96827.1]
  GVI61_22115 [QPO99074.1]
  GVI61_21455 (TreC) [QPO98951.1]
GH18
  GVI61_14360 [QPO97647.1]
GH19
  GVI61_06265 [QPO96160.1]
  GVI61_09475 [QPO96765.1]
GH23
  GVI61_03860 (MltC) [QPO95728.1]
  GVI61_10645 (EmtA) [QPO96978.1]
  GVI61_20730 (SltY) [QPO98818.1]
  GVI61_06435 (MltF) [QPO96193.1]
GH23+CBM50+CBM50
  GVI61_19625 (MltD) [QPO98610.1]
GH24
  GVI61_01085 (fragment) [QPO95219.1]
  GVI61_17940 [QPO98300.1]
GH31
  GVI61_23630 [QPO99343.1]
  GVI61_00415 (YicI) [QPO95090.1]
GH32
  GVI61_10785 [QPO97004.1]
  GVI61_19380 [QPO98566.1]
GH37
  GVI61_01100 (TreF) [QPO95221.1]
  GVI61_10690 (TreA) [QPO96986.1]
GH43
  GVI61_20135 [QPO98703.1]
GH63
  GVI61_03115 [QPO95591.1]
GH73
  GVI61_15060 (FlgJ) [QPO97771.1]
GH77
  GVI61_01630 (MalQ) [QPO95321.1]
GH102
  GVI61_04735 (MltA) [QPO95877.1]
GH103
  GVI61_05340 (MltB) [QPO95996.1]
GH105
  GVI61_10110 [QPO96881.1]
GH127
  GVI61_00780 [QPO95160.1]
GH186
  GVI61_15230 (MdoG) [QPO99616.1]
  GVI61_12160 (MdoD) [QPO97240.1]
GHnc
  GVI61_25175 [QPO99816.1]
  GVI61_00090 [QPO95037.1]
  GVI61_00855 [QPO95174.1]
  GVI61_14975 (YceG) [QPO97754.1]
GT2
  GVI61_01300 [QPO95259.1]
  GVI61_05630 [QPO96049.1]
  GVI61_04485 [QPO95832.1]
  GVI61_08790 (WcaA) [QPO96639.1]
  GVI61_00635 [QPO95131.1]
  GVI61_08810 (WcaE) [QPO96643.1]
  GVI61_08925 [QPO96665.1]
  GVI61_07765 (ArnC) [QPO96441.1]
  GVI61_15225 (MdoH) [QPO97799.1]
GT4
  GVI61_08865 (WcaL) [QPO96654.1]
  GVI61_08880 [QPO99545.1]
  GVI61_05635 [QPO96050.1]
  GVI61_08930 [QPO96666.1]
  GVI61_08835 (WcaI) [QPO96648.1]
  GVI61_05640 [QPO96051.1]
  GVI61_00580 [QPO95121.1]
GT5
  GVI61_01590 (GlgA) [QPO95313.1]
GT9
  GVI61_00595 [QPO95124.1]
  GVI61_00605 (RfaC) [QPO95125.1]
  GVI61_00575 (RfaQ) [QPO95120.1]
  GVI61_00600 [QPO99488.1]
  GVI61_00610 (RfaF) [QPO95126.1]
GT19
  GVI61_19770 (LpxB) [QPO98633.1]
GT20
  GVI61_10020 (OtsA) [QPO96863.1]
GT26
  GVI61_24010 (RffM) [QPO99407.1]
GT28
  GVI61_20235 (MurG) [QPO98723.1]
GT30
  GVI61_00570 [QPO95119.1]
GT35
  GVI61_16255 [QPO97991.1]
  GVI61_01625 (MalP) [QPO95320.1]
  GVI61_01595 [QPO95314.1]
GT51
  GVI61_02520 (MtgA) [QPO95481.1]
  GVI61_01730 (MrcA) [QPO95338.1]
  GVI61_06645 (PbpC) [QPO96233.1]
  GVI61_19950 (MrcB) [QPO98668.1]
GT56
  GVI61_24020 [QPO99409.1]
GT83
  GVI61_07750 (ArnT) [QPO96438.1]
GT119
  GVI61_20240 (FtsW) [QPO98724.1]
  GVI61_17260 (MrdB) [QPO98175.1]
GT120
  GVI61_24015 (WzyE) [QPO99408.1]
GTnc
  GVI61_08800 (WcaC) [QPO96641.1]
CE8
  GVI61_16610 [QPO98062.1]
CE9
  GVI61_17100 (NagA) [QPO98150.1]
CE11
  GVI61_20205 (LpxC) [QPO98717.1]
CBM34+GH13
  GVI61_18850 (MalZ) [QPO98473.1]
CBM48+GH13
  GVI61_01580 (GlgX) [QPO95311.1]
  GVI61_01575 (GlgB) [QPO95310.1]
CBM50
  GVI61_05000 (NlpD) [QPO95930.1]
  GVI61_04210 [QPO95793.1]
  GVI61_10205 (MepM) [QPO96900.1]
  GVI61_05530 (LysM) [QPO96029.1]